A KEGG organism pathway
Organism: Micromonospora craniellae (Prokaryotes > Bacteria > Actinomycetota > Micromonospora)
Projected from a reference pathway through KEGG orthologs, so not all of it need apply to this organism.

Reaction sequence 1:
(1) Pyruvate + Thiamin diphosphate => 2-(alpha-Hydroxyethyl)thiamine diphosphate. Pyruvate + Thiamin diphosphate <=> 2-(alpha-Hydroxyethyl)thiamine diphosphate + CO2 (R00014, EC 1.2.4.1). Catalysed by pyruvate dehydrogenase E1 component: aceE (ID554_23045).
(2) 2-(alpha-Hydroxyethyl)thiamine diphosphate + Enzyme N6-(lipoyl)lysine <=> [Dihydrolipoyllysine-residue acetyltransferase] S-acetyldihydrolipoyllysine + Thiamin diphosphate (R03270, EC 1.2.4.1). Catalysed by pyruvate dehydrogenase E1 component: aceE.
(3) [Dihydrolipoyllysine-residue acetyltransferase] S-acetyldihydrolipoyllysine <=> Acetyl-CoA + Enzyme N6-(dihydrolipoyl)lysine. Acetyl-CoA + Enzyme N6-(dihydrolipoyl)lysine <=> CoA + [Dihydrolipoyllysine-residue acetyltransferase] S-acetyldihydrolipoyllysine (R02569, EC 2.3.1.12). Catalysed by pyruvate dehydrogenase E2 component (dihydrolipoyllysine-residue acetyltransferase): sucB (ID554_23355).
* Alternative to steps 1-3: Pyruvate => Acetyl-CoA. Pyruvate + CoA + NAD+ <=> Acetyl-CoA + CO2 + NADH + H+ (R00209, EC 1.2.1.104). Catalysed by pyruvate dehydrogenase E1 component: aceE; dihydrolipoyl dehydrogenase: lpdA (ID554_23360); pyruvate dehydrogenase E2 component (dihydrolipoyllysine-residue acetyltransferase): sucB. Alternatively: 2 Reduced ferredoxin + Acetyl-CoA + CO2 + 2 H+ <=> 2 Oxidized ferredoxin + Pyruvate + CoA (R01196, EC 1.2.7.11). Catalysed by 2-oxoglutarate/2-oxoacid ferredoxin oxidoreductase subunit alpha: ID554_09450; 2-oxoglutarate/2-oxoacid ferredoxin oxidoreductase subunit beta: ID554_09455.
(4) Enzyme N6-(dihydrolipoyl)lysine <=> Enzyme N6-(lipoyl)lysine. Enzyme N6-(dihydrolipoyl)lysine + NAD+ <=> Enzyme N6-(lipoyl)lysine + NADH + H+ (R07618, EC 1.8.1.4). Catalysed by dihydrolipoyl dehydrogenase: lpdA.

Reaction sequence 2:
(1) Acetyl-CoA <=> Acetyl phosphate. Acetyl-CoA + Orthophosphate <=> CoA + Acetyl phosphate (R00230, EC 2.3.1.8). Catalysed by phosphate acetyltransferase: pta (ID554_20355).
(2) Acetyl phosphate <=> Acetate. ATP + Acetate <=> ADP + Acetyl phosphate (R00315, EC 2.7.2.1). Catalysed by acetate kinase: ID554_20350.

Reaction sequence 3:
(1) Phosphoenolpyruvate + CO2 => Oxaloacetate. Orthophosphate + Oxaloacetate <=> H2O + Phosphoenolpyruvate + CO2 (R00345, EC 4.1.1.31). Catalysed by phosphoenolpyruvate carboxylase: ppc (ID554_08435).
(2) Oxaloacetate <=> (S)-Malate. (S)-Malate + NAD+ <=> Oxaloacetate + NADH + H+ (R00342, EC 1.1.1.37). Catalysed by malate dehydrogenase: ID554_19740.

Further reactions:
* Pyruvate <=> Phosphoenolpyruvate. ATP + Pyruvate + Orthophosphate <=> AMP + Phosphoenolpyruvate + Diphosphate (R00206, EC 2.7.9.1). Catalysed by pyruvate, orthophosphate dikinase: ppdK (ID554_22255).
* Phosphoenolpyruvate => Pyruvate. ATP + Pyruvate <=> ADP + Phosphoenolpyruvate (R00200, EC 2.7.1.40). Catalysed by pyruvate kinase: pyk (ID554_24345).
* Acetate <=> Acetyl adenylate. ATP + Acetate <=> Diphosphate + Acetyl adenylate (R00316, EC 6.2.1.1). Catalysed by acetyl-CoA synthetase: acs (ID554_10985).
* Acetyl adenylate <=> Acetyl-CoA. Acetyl adenylate + CoA <=> AMP + Acetyl-CoA (R00236, EC 6.2.1.1). Catalysed by acetyl-CoA synthetase: acs.
* Acetyl-CoA => Acetoacetyl-CoA. 2 Acetyl-CoA <=> CoA + Acetoacetyl-CoA (R00238, EC 2.3.1.9). Catalysed by acetyl-CoA C-acetyltransferase: ID554_08280, ID554_14695, ID554_20890, ID554_27910.
* Acetyl-CoA => (S)-Malate. (S)-Malate + CoA <=> Acetyl-CoA + H2O + Glyoxylate (R00472, EC 2.3.3.9). Catalysed by malate synthase: ID554_26910.
* (S)-Malate <=> Pyruvate. (S)-Malate + NAD+ <=> Pyruvate + CO2 + NADH + H+ (R00214, EC 1.1.1.38). Catalysed by malate dehydrogenase (oxaloacetate-decarboxylating): ID554_04305, ID554_20325.
* Pyruvate => Acetate. Pyruvate + Ubiquinone + H2O <=> Acetate + Ubiquinol + CO2 (R03145, EC 1.2.5.1). Catalysed by pyruvate dehydrogenase (quinone): ID554_25080.
* Acetyl-CoA => Malonyl-CoA. ATP + Acetyl-CoA + HCO3- <=> ADP + Orthophosphate + Malonyl-CoA (R00742, EC 6.4.1.2). Catalysed by acetyl-CoA carboxylase, biotin carboxylase subunit: ID554_14000, ID554_26425; acetyl-CoA carboxylase biotin carboxyl carrier protein: ID554_20235; acetyl-CoA/propionyl-CoA/long-chain acyl-CoA carboxylase, biotin carboxylase, biotin carboxyl carrier protein: ID554_08655.
* Acetyl-CoA => alpha-Isopropylmalate. alpha-Isopropylmalate + CoA <=> Acetyl-CoA + 3-Methyl-2-oxobutanoic acid + H2O (R01213, EC 2.3.3.13). Catalysed by 2-isopropylmalate synthase: ID554_05405, leuA (ID554_16875).
* Phosphoenolpyruvate => Pyruvate. Nucleoside triphosphate + Pyruvate <=> NDP + Phosphoenolpyruvate (R02320, EC 2.7.1.40). Catalysed by pyruvate kinase: pyk.
* Oxaloacetate <=> Phosphoenolpyruvate. GTP + Oxaloacetate <=> GDP + Phosphoenolpyruvate + CO2 (R00431, EC 4.1.1.32). Catalysed by phosphoenolpyruvate carboxykinase (GTP): ID554_08550.
* Oxaloacetate <=> Phosphoenolpyruvate. ITP + Oxaloacetate <=> IDP + Phosphoenolpyruvate + CO2 (R00726, EC 4.1.1.32). Catalysed by phosphoenolpyruvate carboxykinase (GTP): ID554_08550.
* (S)-Malate <=> Fumarate. (S)-Malate <=> Fumarate + H2O (R01082, EC 4.2.1.2). Catalysed by fumarate hydratase, class I: ID554_17575; fumarate hydratase, class II: ID554_17590.
* Acetaldehyde <=> Acetyl-CoA. Acetaldehyde + CoA + NAD+ <=> Acetyl-CoA + NADH + H+ (R00228, EC 1.2.1.10). Catalysed by acetaldehyde dehydrogenase: ID554_06980, ID554_07040, ID554_21665, ID554_30900.
* Acetaldehyde <=> Acetate. Acetaldehyde + NAD+ + H2O <=> Acetate + NADH + H+ (R00710, EC 1.2.1.3). Catalysed by aldehyde dehydrogenase (NAD+): ID554_08765, ID554_29500, ID554_30555.
* (R)-S-Lactoylglutathione => (R)-Lactate. (R)-S-Lactoylglutathione + H2O <=> Glutathione + (R)-Lactate (R01736, EC 3.1.2.6). Catalysed by hydroxyacylglutathione hydrolase: ID554_02290.

Name of this pathway: Pyruvate metabolism - Micromonospora craniellae
KEGG pathway mcra00620
Class: Metabolism > Carbohydrate metabolism

Modules complete in this genome:
* Phosphate acetyltransferase-acetate kinase pathway, acetyl-CoA => acetate (M00579)
* CAM (Crassulacean acid metabolism), dark (M00168)
* Pyruvate oxidation, pyruvate => acetyl-CoA (M00307)
